Organism: Capsicum annuum
Source: MapMan bin assignment (PLAZA 5.0)

Genes assigned to this bin (6):
CAN.G1235.21, CAN.G15328.1, CAN.G289.41, CAN.G572.44, CAN.G572.50, CAN.G572.51

MapMan bin: RNA processing > organelle machinery > pre-mRNA splicing > mitochondrial RNA splicing > group-II intron splicing > type-I splicing factor (nMAT1/2)
Identifier: 16.11.4.2.1.2
Parent bin: RNA processing > organelle machinery > pre-mRNA splicing > mitochondrial RNA splicing > group-II intron splicing
